Organism: Sinorhizobium alkalisoli. Proteins placed by automatic annotation (unreviewed entries).

Member: alpha,alpha-trehalose-phosphate synthase (UDP-forming) (EC 2.4.1.15). Genes: A8M32_07145 (A0A1E3VEL5)
  D-glucose 6-phosphate + UDP-alpha-D-glucose = alpha,alpha-trehalose 6-phosphate + UDP + H(+) [RHEA:18889]
Member: trehalose-phosphatase (EC 3.1.3.12). Genes: A8M32_07140 (A0A1E3VEM2)
  alpha,alpha-trehalose 6-phosphate + H2O = alpha,alpha-trehalose + phosphate [RHEA:23420]
Other members. Genes: A8M32_00910 (A0A1E3VHZ8)

Pathway: trehalose biosynthesis (glycan biosynthesis) in Sinorhizobium alkalisoli.
